Organism: Citrifermentans bremense R4, genome GCF_014218275.1 (Thermodesulfobacteriota); 3 of 5 orthologous groups of one pathway present.

- XapA, Purine nucleoside phosphorylase (COG0005; EC 2.4.2.1): GEOBRER4_RS12640 (WP_185242598.1, 287 aa)
- Apt, Adenine/guanine phosphoribosyltransferases (COG0503; EC 2.4.2.7): GEOBRER4_RS07980 (WP_085813079.1, 171 aa)
- HptA, Hypoxanthine-guanine phosphoribosyltransferase (COG0634; EC 2.4.2.8): GEOBRER4_RS02770 (WP_085813978.1, 183 aa)
Not found in this genome: DeoD (COG0813), Hpt1 (COG2236)

Pathway or system: Purine salvage.
